RNA biosynthesis > RNA polymerase II-dependent transcription > ELONGATOR transcription elongation complex
Chondrus crispus, MapMan bin assignment (Mercator4 X4, Ensembl Plants 39)

Identifier: 15.3.7
Parent bin: RNA biosynthesis > RNA polymerase II-dependent transcription
Child terms with annotated genes: RNA biosynthesis > RNA polymerase II-dependent transcription > ELONGATOR transcription elongation complex > ELP1 component (1); RNA biosynthesis > RNA polymerase II-dependent transcription > ELONGATOR transcription elongation complex > ELP2 component (1); RNA biosynthesis > RNA polymerase II-dependent transcription > ELONGATOR transcription elongation complex > ELP3 component (1); RNA biosynthesis > RNA polymerase II-dependent transcription > ELONGATOR transcription elongation complex > ELP4 component (1)

RNA biosynthesis > RNA polymerase II-dependent transcription > ELONGATOR transcription elongation complex > ELP1 component (1):
CHC_T00007877001

RNA biosynthesis > RNA polymerase II-dependent transcription > ELONGATOR transcription elongation complex > ELP2 component (1):
- CHC_T00003648001 (hypothetical protein)

RNA biosynthesis > RNA polymerase II-dependent transcription > ELONGATOR transcription elongation complex > ELP3 component (1):
CHC_T00009566001

RNA biosynthesis > RNA polymerase II-dependent transcription > ELONGATOR transcription elongation complex > ELP4 component (1):
CHC_T00004087001
